Glycine biosynthesis in Mycobacterium shinjukuense

Class: Amino-acid biosynthesis. Proteins placed by automatic annotation (unreviewed entries).

Sub-pathway: glycine from L-serine
Step 1 of 1: glycine hydroxymethyltransferase (EC 2.1.2.1). Genes: glyA1 (MSHI_02980, A0A7I7MKM3), glyA2 (MSHI_36020, A0A7I7MUB4)
  (6R)-5,10-methylene-5,6,7,8-tetrahydrofolate + glycine + H2O = (6S)-5,6,7,8-tetrahydrofolate + L-serine [RHEA:15481]
